Carbohydrate-active enzymes of one genome, by CAZy family (locus or protein name [GenBank protein]).
Glycoside Hydrolases (GH) in 51 proteins; GlycosylTransferases (GT) in 46 proteins; Polysaccharide Lyases (PL) in 6 proteins; Carbohydrate Esterases (CE) in 12 proteins; Carbohydrate-Binding Modules (CBM) in 26 proteins

GH1 (4): GI368_00545 [QGM14975.1]; GI368_00945 (BglH) [QGM15052.1]; GI368_19050 (BglC) [QGM18397.1]; GI368_17695 (GmuD) [QGM18149.1]
GH3 (1): GI368_19945 (NagZ) [QGM18562.1]
GH4 (4): GI368_01275 [QGM15115.1]; GI368_05810 (MelA) [QGM15941.1]; GI368_16450 [QGM17919.1]; GI368_17030 [QGM18029.1]
GH5+CBM3 (1): GI368_11225 (EglS) [QGM16948.1]
GH11 (1): GI368_10820 (XynA) [QGM16878.1]
GH13 (4): GI368_03430 (MalL) [QGM15521.1]; GI368_05150 [QGM15843.1]; GI368_19360 [QGM18455.1]; GI368_16630 (TreC) [QGM17954.1]
GH13+CBM26 (1): GI368_19260 (AmyE) [QGM18436.1]
GH16 (1): GI368_01030 (BglS) [QGM15067.1]
GH18 (2): GI368_13465 [QGM17375.1]; GI368_03690 [QGM15569.1]
GH23 (3): GI368_10725 [QGM16864.1]; GI368_14650 (CwlQ) [QGM18842.1]; GI368_18150 [QGM18234.1]
GH26 (1): GI368_17675 (GmuG) [QGM18145.1]
GH30 (1): GI368_11215 (XynC) [QGM16946.1]
GH32 (2): GI368_01555 [QGM15167.1]; GI368_03475 (LevB) [QGM15528.1]
GH32+CBM66 (1): GI368_07505 (SacC) [QGM16261.1]
GH42 (2): GI368_03635 (GanA) [QGM15558.1]; GI368_17055 (YesZ) [QGM18034.1]
GH43 (2): GI368_00915 (AbnB) [QGM15046.1]; GI368_06495 (AbnA) [QGM16070.1]
GH43+CBM6 (1): GI368_11210 (XynD) [QGM16945.1]
GH43+CBM91 (1): GI368_11530 [QGM17003.1]
GH46 (1): GI368_07585 [QGM16277.1]
GH51 (2): GI368_06655 [QGM16100.1]; GI368_06540 [QGM16079.1]
GH53 (1): GI368_03640 (GanB) [QGM15559.1]
GH65 (1): GI368_03425 (MdxK) [QGM18743.1]
GH68 (1): GI368_03480 (SacB) [QGM15529.1]
GH73 (2): GI368_05250 (LytG) [QGM15861.1]; GI368_02780 (LytD) [QGM15396.1]
GH105 (2): GI368_05895 (RmgQ) [QGM18770.1]; GI368_17095 (YesR) [QGM18041.1]
GH126 (1): GI368_18600 [QGM18312.1]
GH171 (1): GI368_19950 [QGM18563.1]
GHnc (1): GI368_16435 [QGM17916.1]
GT1 (3): GI368_10570 [QGM16834.1]; GI368_14300 [QGM17534.1]; GI368_17755 [QGM18161.1]
GT2 (14): GI368_13680 [QGM17417.1]; GI368_02860 [QGM15411.1]; GI368_02925 [QGM15423.1]; GI368_10370 (CgeD) [QGM16796.1]; GI368_13925 [QGM17462.1]; GI368_03540 (EpsE) [QGM15540.1]; GI368_03555 [QGM15543.1]; GI368_01585 [QGM15173.1]; GI368_02890 (TarQ) [QGM15417.1]; GI368_03565 [QGM15545.1]; GI368_01620 (SpsA) [QGM15180.1]; GI368_18585 [QGM18310.1]; GI368_16270 [QGM17883.1]; GI368_16860 [QGM17998.1]
GT4 (11): GI368_02855 [QGM15410.1]; GI368_02830 [QGM15405.1]; GI368_09920 (BshA) [QGM16710.1]; GI368_03545 [QGM15541.1]; GI368_02930 [QGM15424.1]; GI368_08670 [QGM16474.1]; GI368_05500 (CotsA) [QGM15881.1]; GI368_05515 [QGM15884.1]; GI368_03535 [QGM15539.1]; GI368_02905 [QGM15419.1]; GI368_02850 (fragment) [QGM15409.1]
GT5 (1): GI368_05480 (GlgA) [QGM15877.1]
GT8 (1): GI368_01350 [QGM15130.1]
GT26 (1): GI368_02810 [QGM15401.1]
GT28 (3): GI368_13700 [QGM17421.1]; GI368_12725 (MurG) [QGM17232.1]; GI368_10220 [QGM16766.1]
GT35 (1): GI368_05485 (GlgP) [QGM15878.1]
GT51 (4): GI368_01825 [QGM15217.1]; GI368_09990 [QGM16723.1]; GI368_05035 [QGM15821.1]; GI368_15410 [QGM17740.1]
GT119 (3): GI368_01515 (RodA) [QGM15159.1]; GI368_12730 (SpovE) [QGM17233.1]; GI368_12915 (FtsW) [QGM17269.1]
GT122 (1): GI368_03550 (EpsG) [QGM15542.1]
GTnc (3): GI368_01650 [QGM15186.1]; GI368_16865 [QGM17999.1]; GI368_16855 [QGM17997.1]
PL1 (2): GI368_10920 [QGM16893.1]; GI368_16750 [QGM17977.1]
PL3 (1): GI368_03230 [QGM15483.1]
PL9 (1): GI368_02400 [QGM15322.1]
PL11 (1): GI368_17065 [QGM18036.1]
PL26 (1): GI368_17050 [QGM18033.1]
CE4 (6): GI368_11980 [QGM17087.1]; GI368_14360 (PdaC) [QGM17545.1]; GI368_15650 [QGM17783.1]; GI368_20000 (PdaB) [QGM18570.1]; GI368_17965 [QGM18202.1]; GI368_16550 (PdaA) [QGM17938.1]
CE7 (1): GI368_19190 [QGM18423.1]
CE9 (1): GI368_03200 (NagA) [QGM15477.1]
CE12 (3): GI368_01005 [QGM15062.1]; GI368_17060 [QGM18035.1]; GI368_17085 [QGM18039.1]
CE14 (1): GI368_09915 (Bshb1) [QGM16709.1]
CBM34+GH13 (1): GI368_03400 (MdxD) [QGM15516.1]
CBM48+GH13 (1): GI368_05465 (GlgB) [QGM15874.1]
CBM50 (10): GI368_08100 [QGM16368.1]; GI368_14175 [QGM17509.1]; GI368_13475 (YkvP) [QGM17377.1]; GI368_09640 [QGM16656.1]; GI368_13970 [QGM17471.1]; GI368_14035 [QGM17483.1]; GI368_06855 (SpoviD) [QGM16139.1]; GI368_13470 [QGM17376.1]; GI368_07000 (SafA) [QGM16167.1]; GI368_13320 [QGM18829.1]
CBM50+CBM50 (1): GI368_10685 [QGM16856.1]
CBM50+CBM50+CBM50 (1): GI368_15765 (LytE) [QGM17805.1]
CBM50+CBM50+CBM50+CBM50 (1): GI368_10575 [QGM16835.1]
CBM50+CBM50+CBM50+CBM50+CBM50 (1): GI368_15790 (LytF) [QGM17810.1]
CBM50+CBM50+GH18 (2): GI368_17760 [QGM18162.1]; GI368_20780 [QGM18709.1]
CBM63 (1): GI368_10930 (ExlX) [QGM16895.1]
CBM68+CBM48+GH13 (1): GI368_05985 (PulA) [QGM15972.1]

The entry described above is Bacillus subtilis MSP5.